# Mismatch repair - Corynebacterium provencense
KEGG pathway cpre03430
Organism: Corynebacterium provencense (Prokaryotes > Bacteria > Actinomycetota > Corynebacterium)
Genes are placed on KEGG's reference pathway by orthology. The organism may not use every step.
Class: Genetic Information Processing > Replication and repair

DNA mismatch repair (MMR) is a highly conserved biological pathway that plays a key role in maintaining genomic stability. MMR corrects DNA mismatches generated during DNA replication, thereby preventing mutations from becoming permanent in dividing cells. MMR also suppresses homologous recombination and was recently shown to play a role in DNA damage signaling. Defects in MMR are associated with genome-wide instability, predisposition to certain types of cancer including HNPCC, resistance to certain chemotherapeutic agents, and abnormalities in meiosis and sterility in mammalian systems. The Escherichia coli MMR pathway has been extensively studied and is well characterized. In E. coli, the mismatch-activated MutS-MutL-ATP complex licenses MutH to incise the nearest unmethylated GATC sequence. UvrD and an exonuclease generate a gap. This gap is filled by pol III and DNA ligase. The GATC sites are then methylated by Dam. Several human MMR proteins have been identified based on their homology to E. coli MMR proteins. These include human homologs of MutS and MutL. Although E. coli MutS and MutL proteins are homodimers, human MutS and MutL homologs are heterodimers. The role of hemimethylated dGATC sites as a signal for strand discrimination is not conserved from E. coli to human. Human MMR is presumed to be nick-directed in vivo, and is thought to discriminate daughter and template strands using a strand-specific nick.

## Genes
* pcrA_2 (Csp1_08100): ATP-dependent DNA helicase PcrA [K03657; EC 5.6.2.4]
* uvrD2 (Csp1_08120): ATP-dependent DNA helicase UvrD2 [K03657; EC 5.6.2.4]
* uvrD1 (Csp1_08350): ATP-dependent DNA helicase UvrD1 [K03657; EC 5.6.2.4]
* xseA (Csp1_09690): Exodeoxyribonuclease 7 large subunit [K03601; EC 3.1.11.6]
* xseB (Csp1_09680): Exodeoxyribonuclease 7 small subunit [K03602; EC 3.1.11.6]
* ssb2 (Csp1_19360): Single-stranded DNA-binding protein 2 [K03111]
* ssb (Csp1_27120): Single-stranded DNA-binding protein [K03111]
* dnaE1 (Csp1_16220): DNA polymerase III subunit alpha [K02337; EC 2.7.7.7]
* dnaN (Csp1_00020): DNA polymerase III subunit beta [K02338; EC 2.7.7.7]
* dnaX_1 (Csp1_04160): DNA polymerase III subunit gamma/tau [K02343; EC 2.7.7.7]
* Csp1_18740: hypothetical protein [K02340; EC 2.7.7.7]
* dnaX_2 (Csp1_04850): DNA polymerase III subunit gamma/tau [K02341; EC 2.7.7.7]
* Csp1_04280: hypothetical protein [K02342; EC 2.7.7.7]
* polC_1 (Csp1_10560): DNA polymerase III PolC-type [K02342; EC 2.7.7.7]
* polC_2 (Csp1_10960): DNA polymerase III PolC-type [K02342; EC 2.7.7.7]
* polC_4 (Csp1_16760): DNA polymerase III PolC-type [K02342; EC 2.7.7.7]
* ligA_1 (Csp1_10540): DNA ligase A [K01972; EC 6.5.1.2]
